EMBL GEMs Paenibacillus naphthalenovorans 32O Y: Oxidative Phosphorylation
Organism: Paenibacillus naphthalenovorans 32O Y
15 reactions and 24 genes.
The model file names no subsystems; reactions are grouped by the subsystem or pathway that their identifiers have in BiGG, VMH, KEGG or MetaCyc, so a group may be only a fragment of its pathway.

1. Glycerol-3-phosphate dehydrogenase (ubiquinone-8) (G3PD5)
   Glycerol 3-phosphate + Ubiquinone-8 → Dihydroxyacetone phosphate + Ubiquinol-8  (cytosol)
   Genes: WP_062409866.1

2. Glycerol-3-phosphate dehydrogenase (menaquinone-8) (G3PD6)
   Glycerol 3-phosphate + Menaquinone 8 → Dihydroxyacetone phosphate + Menaquinol 8  (cytosol)
   Genes: WP_062409866.1

3. L-Lactate dehydrogenase (ubiquinone) (L_LACD2), EC 1.1.2.3
   L-Lactate + Ubiquinone-8 → Pyruvate + Ubiquinol-8  (cytosol)
   Genes: WP_062408241.1 or (WP_062406886.1 and WP_062406888.1 and WP_062406890.1)

4. L-Lactate dehydrogenase (menaquinone) (L_LACD3), EC 1.1.2.3
   L-Lactate + Menaquinone 8 → Menaquinol 8 + Pyruvate  (cytosol)
   Genes: WP_062408241.1 or (WP_062406886.1 and WP_062406888.1 and WP_062406890.1)

5. NADH dehydrogenase (menaquinone-8 & 0 protons) (NADH10)
   H+ + Menaquinone 8 + NADH → Menaquinol 8 + NAD+  (cytosol)
   Genes: WP_062408346.1

6. NADH dehydrogenase (ubiquinone-8 ) (NADH5)
   H+ + NADH + Ubiquinone-8 → NAD+ + Ubiquinol-8  (cytosol)
   Genes: WP_062410161.1

7. NADPH Quinone Reductase (Ubiquinone-8) (NADPHQR2)
   H+ + NADPH + Ubiquinone-8 → NADP+ + Ubiquinol-8  (cytosol)
   Genes: WP_062410755.1

8. NADPH Quinone Reductase (Menaquinone-8) (NADPHQR3)
   H+ + Menaquinone 8 + NADPH → Menaquinol 8 + NADP+  (cytosol)
   Genes: WP_062408346.1

9. Nitrite Reductase (NADH) (NTRIR2x), EC 1.7.1.4
   5 H+ + 3 NADH + Nitrite → 2 H2O + 3 NAD+ + Ammonium  (cytosol)
   Genes: WP_062409885.1 and WP_062409886.1

10. Succinate dehyrdogenase (SUCD4)
   FADH2 + Ubiquinone-8 → FAD + Ubiquinol-8  (cytosol)
   Genes: WP_062409396.1 and WP_062409397.1 and WP_062409398.1

11. Thioredoxin reductase (NADPH) (TRDR), EC 1.8.1.9
   H+ + NADPH + Oxidized thioredoxin → NADP+ + Reduced thioredoxin  (cytosol)
   Genes: WP_054817074.1 or WP_054818406.1 or WP_054819198.1 or WP_062406812.1 or WP_062407067.1 or WP_062407158.1 or WP_062408768.1 or WP_062409406.1 or WP_062409604.1 or (WP_054819198.1 and WP_054819385.1) or (WP_054819198.1 and WP_062407158.1)

12. Crotonobetainyl-CoA: carnitine CoA transferase (CRNCBCT), EC 2.8.3.21
   L-Carnitine + Crotonobetainyl-CoA ⇌ L-Carnitinyl-CoA + Crotonobetaine  (cytosol)
   Genes: WP_062410605.1

13. Carnityl-CoA dehydratse (CRNCDH), EC 4.2.1.149
   L-Carnitinyl-CoA ⇌ Crotonobetainyl-CoA + H2O  (cytosol)

14. Dimethyl sulfoxide reductase (Demethylmenaquinol 8) (DMSOR2e)
   2-Demethylmenaquinol 8 [cytosol] + Dimethyl sulfoxide [extracellular space] → 2-Demethylmenaquinone 8 [cytosol] + Dimethyl sulfide [extracellular space] + H2O [extracellular space]

15. Glycerol-3-phosphate dehydrogenase (demethylmenaquinone-8) (G3PD7), EC 1.1.99.5
   2-Demethylmenaquinone 8 + Glycerol 3-phosphate → 2-Demethylmenaquinol 8 + Dihydroxyacetone phosphate  (cytosol)
   Genes: WP_062409866.1